Lipoprotein biosynthesis (N-acyl transfer) in Pseudaminobacter soli (ex Li et al. 2025)

Class: Protein modification. Proteins placed by automatic annotation (unreviewed entries).

Member: apolipoprotein N-acyltransferase (EC 2.3.1.269). Genes: lnt (C7I85_21420, A0A2P7S638)
  N-terminal S-1,2-diacyl-sn-glyceryl-L-cysteinyl-[lipoprotein] + a glycerophospholipid = N-acyl-S-1,2-diacyl-sn-glyceryl-L-cysteinyl-[lipoprotein] + a 2-acyl-sn-glycero-3-phospholipid + H(+) [RHEA:48228]
